Pathway: Phenylalanine, tyrosine and tryptophan biosynthesis - Macrococcus equipercicus
KEGG pathway mequ00400
Organism: Macrococcus equipercicus (Prokaryotes > Bacteria > Bacilli > Macrococcus)
The steps and any description are KEGG's general ones. This genome's genes are matched to them by orthology.
Only part of this genome's gene assignments is listed here.
Class: Metabolism > Amino acid metabolism

[Shikimate pathway, phosphoenolpyruvate + erythrose-4P => chorismate (module M00022, partly present)]
1. Phosphoenolpyruvate + D-Erythrose 4-phosphate => 2-Dehydro-3-deoxy-D-arabino-heptonate 7-phosphate. Phosphoenolpyruvate + D-Erythrose 4-phosphate + H2O <=> 2-Dehydro-3-deoxy-D-arabino-heptonate 7-phosphate + Orthophosphate (R01826, EC 2.5.1.54). Catalysed by 3-deoxy-7-phosphoheptulonate synthase / chorismate mutase: KFV11_07975.
2. 2-Dehydro-3-deoxy-D-arabino-heptonate 7-phosphate => 3-Dehydroquinate. 2-Dehydro-3-deoxy-D-arabino-heptonate 7-phosphate <=> 3-Dehydroquinate + Orthophosphate (R03083, EC 4.2.3.4). Catalysed by 3-dehydroquinate synthase: KFV11_06155.
3. 3-Dehydroquinate <=> 3-Dehydroshikimate. Reaction R03084.
4. 3-Dehydroshikimate <=> Shikimate. Shikimate + NADP+ <=> 3-Dehydroshikimate + NADPH + H+ (R02413, EC 1.1.1.25). Catalysed by shikimate dehydrogenase: aroE (KFV11_06895).
5. Shikimate => Shikimate 3-phosphate. ATP + Shikimate <=> ADP + Shikimate 3-phosphate (R02412, EC 2.7.1.71). Catalysed by shikimate kinase: KFV11_06540.
6. Shikimate 3-phosphate <=> 5-O-(1-Carboxyvinyl)-3-phosphoshikimate. Phosphoenolpyruvate + Shikimate 3-phosphate <=> Orthophosphate + 5-O-(1-Carboxyvinyl)-3-phosphoshikimate (R03460, EC 2.5.1.19). Catalysed by 3-phosphoshikimate 1-carboxyvinyltransferase: aroA (KFV11_06150).
7. 5-O-(1-Carboxyvinyl)-3-phosphoshikimate => Chorismate. 5-O-(1-Carboxyvinyl)-3-phosphoshikimate <=> Chorismate + Orthophosphate (R01714, EC 4.2.3.5). Catalysed by chorismate synthase: aroC (KFV11_06160).

[Phenylalanine biosynthesis, chorismate => phenylpyruvate => phenylalanine (module M00024, partly present)]
1. Chorismate <=> Prephenate (R01715, EC 5.4.99.5). Catalysed by chorismate mutase: KFV11_07205; 3-deoxy-7-phosphoheptulonate synthase / chorismate mutase: KFV11_07975.
2. Prephenate => Phenylpyruvate. Prephenate <=> Phenylpyruvate + H2O + CO2 (R01373, EC 4.2.1.51). Catalysed by prephenate dehydratase: KFV11_00555.
3. Phenylpyruvate <=> L-Phenylalanine. L-Phenylalanine + 2-Oxoglutarate <=> Phenylpyruvate + L-Glutamate (R00694, EC 2.6.1.1, 2.6.1.9). Catalysed by aspartate aminotransferase: KFV11_06070; histidinol-phosphate aminotransferase: hisC (KFV11_02820), KFV11_09390.

[Tyrosine biosynthesis, chorismate => HPP => tyrosine (module M00025, partly present)]
1. Chorismate <=> Prephenate. Reaction R01715 (KFV11_07205, KFV11_07975), as in step 1 of module M00024.
2. Prephenate <=> 3-(4-Hydroxyphenyl)pyruvate. Prephenate + NAD+ <=> 3-(4-Hydroxyphenyl)pyruvate + CO2 + NADH + H+ (R01728, EC 1.3.1.12). Catalysed by prephenate dehydrogenase: KFV11_01650.
3. 3-(4-Hydroxyphenyl)pyruvate <=> L-Tyrosine. L-Tyrosine + 2-Oxoglutarate <=> 3-(4-Hydroxyphenyl)pyruvate + L-Glutamate (R00734, EC 2.6.1.1, 2.6.1.9). Catalysed by aspartate aminotransferase: KFV11_06070; histidinol-phosphate aminotransferase: hisC, KFV11_09390.

[Further reactions]
  Chorismate => Anthranilate. Chorismate + Ammonia <=> Anthranilate + Pyruvate + H2O (R00985, EC 4.1.3.27). Catalysed by anthranilate synthase component II: KFV11_02775.
  Chorismate => Anthranilate. Chorismate + L-Glutamine <=> Anthranilate + Pyruvate + L-Glutamate (R00986, EC 4.1.3.27). Catalysed by anthranilate synthase component II: KFV11_02775.
  L-Arogenate => L-Phenylalanine. L-Arogenate <=> L-Phenylalanine + H2O + CO2 (R00691, EC 4.2.1.51). Catalysed by prephenate dehydratase: KFV11_00555.
